Lanosterol biosynthesis in Himantopus himantopus

Class: Terpene metabolism. Proteins placed by automatic annotation (unreviewed entries).

Sub-pathway: lanosterol from farnesyl diphosphate
Step 1 of 3: squalene synthase (EC 2.5.1.21). Genes: Fdft1 (HIMHIM_R14641, A0A7L1KME2)
  2 (2E,6E)-farnesyl diphosphate + NADH + H(+) = squalene + 2 diphosphate + NAD(+) [RHEA:32299]
  2 (2E,6E)-farnesyl diphosphate + NADPH + H(+) = squalene + 2 diphosphate + NADP(+) [RHEA:32295]
  2 (2E,6E)-farnesyl diphosphate = presqualene diphosphate + diphosphate [RHEA:22672]
  presqualene diphosphate + NADPH + H(+) = squalene + diphosphate + NADP(+) [RHEA:22232]
  presqualene diphosphate + NADH + H(+) = squalene + diphosphate + NAD(+) [RHEA:22228]
Step 2 of 3: squalene monooxygenase (EC 1.14.14.17). Genes: Sqle (HIMHIM_R13098, A0A7L1L1H2)
  squalene + reduced [NADPH--hemoprotein reductase] + O2 = (S)-2,3-epoxysqualene + oxidized [NADPH--hemoprotein reductase] + H2O + H(+) [RHEA:25282]
